Organism: Marchantia polymorpha
Source: MapMan bin assignment (MapMan store resource 538)

Component MSH4 (1):
mapoly0001s0167

Component MSH5 (1):
mapoly0055s0066

MapMan bin: Cell division > meiotic recombination > meiotic crossover > class I interference-sensitive crossover pathway > MutS-gamma Holliday junction stabilizing heterodimer
Identifier: 13.3.5.1.3
Parent bin: Cell division > meiotic recombination > meiotic crossover > class I interference-sensitive crossover pathway
Child terms with annotated genes: Cell division > meiotic recombination > meiotic crossover > class I interference-sensitive crossover pathway > MutS-gamma Holliday junction stabilizing heterodimer > component MSH4 (1); Cell division > meiotic recombination > meiotic crossover > class I interference-sensitive crossover pathway > MutS-gamma Holliday junction stabilizing heterodimer > component MSH5 (1)
